Organism: Herbidospora galbida. Proteins placed by automatic annotation (unreviewed entries).

Member: 5-amino-6-(D-ribitylamino)uracil--L-tyrosine 4-hydroxyphenyl transferase (EC 2.5.1.147); 7,8-didemethyl-8-hydroxy-5-deazariboflavin synthase (EC 4.3.1.32). Genes: FDA94_14075 (A0A4U3MGM0)
  5-amino-6-(D-ribitylamino)uracil + L-tyrosine + S-adenosyl-L-methionine = 5-amino-5-(4-hydroxybenzyl)-6-(D-ribitylimino)-5,6-dihydrouracil + 2-iminoacetate + 5'-deoxyadenosine + L-methionine + H(+) [RHEA:55200]
  5-amino-5-(4-hydroxybenzyl)-6-(D-ribitylimino)-5,6-dihydrouracil + S-adenosyl-L-methionine = 7,8-didemethyl-8-hydroxy-5-deazariboflavin + 5'-deoxyadenosine + L-methionine + NH4(+) + H(+) [RHEA:55204]

Pathway: coenzyme F0 biosynthesis (cofactor biosynthesis) in Herbidospora galbida.
